Paraburkholderia_fungorum_MAG_07_testmultiplegenomes (TheMEMOLab/SalmonMicrobialGenomeAtlas_SMGA): Fructose and mannose metabolism
Organism: Paraburkholderia fungorum
9 reactions and 11 genes.
The model file names no subsystems; reactions are grouped by the subsystem or pathway that their identifiers have in BiGG, VMH, KEGG or MetaCyc, so a group may be only a fragment of its pathway.

1. D Glucitol NAD plus 2 oxidoreductase, EC 1.1.1.124, 1.1.1.138, 1.1.1.14
   NAD+ + D-Sorbitol ⇌ H+ + NADH + D-Fructose  (cytosol)
   Genes: Paraburkholderia_fungorum_MAG_07__testmultiplegenomes.RAST.CDS.3321

2. D mannose aldose ketose isomerase, EC 5.3.1.7
   D-Mannose ⇌ D-Fructose  (cytosol)
   Genes: Paraburkholderia_fungorum_MAG_07__testmultiplegenomes.RAST.CDS.3115

3. D mannose 6 phosphate 1 6 phosphomutase, EC 5.4.2.8
   D-Mannose 6-phosphate ⇌ D-Mannose 1-phosphate  (cytosol)
   Genes: Paraburkholderia_fungorum_MAG_07__testmultiplegenomes.RAST.CDS.7512

4. GDP mannose mannophosphohydrolase, EC 3.6.1.-, 3.6.1.21
   H2O + GDP-D-mannose ⇌ 2 H+ + GMP + D-Mannose 1-phosphate  (cytosol)
   Genes: Paraburkholderia_fungorum_MAG_07__testmultiplegenomes.RAST.CDS.8778

5. GDP D mannose 1 phosphate guanylyltransferase, EC 2.7.7.22
   GDP + D-Mannose 1-phosphate → Phosphate + GDP-D-mannose  (cytosol)
   Genes: Paraburkholderia_fungorum_MAG_07__testmultiplegenomes.RAST.CDS.7443 or Paraburkholderia_fungorum_MAG_07__testmultiplegenomes.RAST.CDS.341 or Paraburkholderia_fungorum_MAG_07__testmultiplegenomes.RAST.CDS.7776

6. GDP mannose 4 6 hydro lyase GDP 4 dehydro 6 deoxy D mannose forming, EC 4.2.1.47
   GDP-D-mannose → H2O + GDP-4-dehydro-6-deoxy-D-mannose  (cytosol)
   Genes: Paraburkholderia_fungorum_MAG_07__testmultiplegenomes.RAST.CDS.328 or Paraburkholderia_fungorum_MAG_07__testmultiplegenomes.RAST.CDS.7447

7. GDP L fucose NADP plus 4 oxidoreductase 3 5 epimerizing, EC 1.1.1.271
   NADP+ + GDP-L-fucose ⇌ H+ + NADPH + GDP-4-dehydro-6-deoxy-D-mannose  (cytosol)
   Genes: Paraburkholderia_fungorum_MAG_07__testmultiplegenomes.RAST.CDS.7448

8. GTP alpha D mannose 1 phosphate guanylyltransferase, EC 2.7.7.13
   GTP + D-Mannose 1-phosphate → Diphosphate + GDP-D-mannose  (cytosol)
   Genes: Paraburkholderia_fungorum_MAG_07__testmultiplegenomes.RAST.CDS.7776 or Paraburkholderia_fungorum_MAG_07__testmultiplegenomes.RAST.CDS.7443 or Paraburkholderia_fungorum_MAG_07__testmultiplegenomes.RAST.CDS.341

9. D Fructose 1 phosphate D glyceraldehyde 3 phosphate lyase, EC 4.1.2.13
   D-Fructose 1-phosphate ⇌ Dihydroxyacetone phosphate + D-Glyceraldehyde  (cytosol)
   Genes: Paraburkholderia_fungorum_MAG_07__testmultiplegenomes.RAST.CDS.6439

Genes: Paraburkholderia_fungorum_MAG_07__testmultiplegenomes.RAST.CDS.3321, Paraburkholderia_fungorum_MAG_07__testmultiplegenomes.RAST.CDS.3115, Paraburkholderia_fungorum_MAG_07__testmultiplegenomes.RAST.CDS.8778, Paraburkholderia_fungorum_MAG_07__testmultiplegenomes.RAST.CDS.7443, Paraburkholderia_fungorum_MAG_07__testmultiplegenomes.RAST.CDS.341, Paraburkholderia_fungorum_MAG_07__testmultiplegenomes.RAST.CDS.7776, Paraburkholderia_fungorum_MAG_07__testmultiplegenomes.RAST.CDS.328, Paraburkholderia_fungorum_MAG_07__testmultiplegenomes.RAST.CDS.7447, Paraburkholderia_fungorum_MAG_07__testmultiplegenomes.RAST.CDS.7512, Paraburkholderia_fungorum_MAG_07__testmultiplegenomes.RAST.CDS.6439, Paraburkholderia_fungorum_MAG_07__testmultiplegenomes.RAST.CDS.7448